A KEGG organism pathway
Organism: Nicotiana tabacum (common tobacco) (Eukaryotes > Plants > Eudicots > Nightshade family) (part 1 of 2)
Projected from a reference pathway through KEGG orthologs, so not all of it need apply to this organism.

## Interactions and regulation (reference wiring, genes placed by orthology)
* Key: -> activation, -| inhibition, => induced expression, =| repressed expression, --- binding, -+- dissociation, ..> indirect effect, -/- lost interaction, ... state change.
* Indole-3-acetate is linked to 107780463 [TIR1] and the complex of 107766779 [TMK] group (107766779 [TMK], 107775356 [TMK], 107784778 [TMK], 107786582 [TMK], 107786621 [TMK], 107787229 [TMK], 107795366 [TMK], 107801498 [TMK], 107805244 [TMK], 107812680 [TMK], 107819708 [TMK], 107823862 [TMK], 107824488 [TMK], 107827313 [TMK], 107828287 [TMK], 107828708 [TMK]) + ABP (relation type not given)
* 107780463 [TIR1] -| 107764089 [IAA] group (107764089 [IAA], 107764405 [IAA], 107773689 [IAA], 107774041 [IAA], 107789100 [IAA], 107789101 [IAA], 107798207 [IAA], 107801569 [IAA], 107807809 [IAA], 107809429 [IAA], 107811613 [IAA], 107830653 [IAA]) (ubiquitination)
* 107764089 [IAA] group -+- 107762058 [ARF] group (107762058 [ARF], 107785172 [ARF], 107797209 [ARF], 107829853 [ARF], 107831276 [ARF], 107831629 [ARF])
* 107762058 [ARF] group => 107764089 [IAA] group; 107762553 [GH3]/107780689 [GH3]/107796246 [GH3]; 107759213 [SAUR] group (107759213 [SAUR], 107759946 [SAUR], 107759947 [SAUR], 107760696 [SAUR], 107760702 [SAUR], 107762212 [SAUR], 107763325 [SAUR], 107763326 [SAUR], 107763329 [SAUR], 107764388 [SAUR], 107764970 [SAUR], 107765754 [SAUR], 107765755 [SAUR], 107765769 [SAUR], 107766027 [SAUR], 107766364 [SAUR], 107767077 [SAUR], 107767087 [SAUR], 107767096 [SAUR], 107767103 [SAUR], 107767109 [SAUR], 107767116 [SAUR], 107767121 [SAUR], 107767124 [SAUR], 107768635 [SAUR], 107768649 [SAUR], 107771329 [SAUR], 107771763 [SAUR], 107772498 [SAUR], 107773231 [SAUR], 107773586 [SAUR], 107774052 [SAUR], 107775518 [SAUR], 107776887 [SAUR], 107779139 [SAUR], 107779547 [SAUR], 107779771 [SAUR], 107779773 [SAUR], 107779774 [SAUR], 107779775 [SAUR], 107779777 [SAUR], 107779778 [SAUR], 107779779 [SAUR], 107779885 [SAUR], 107780011 [SAUR], 107781355 [SAUR], 107781365 [SAUR], 107781374 [SAUR], 107781392 [SAUR], 107781401 [SAUR], 107782244 [SAUR], 107782902 [SAUR], 107783275 [SAUR], 107783911 [SAUR], 107783912 [SAUR], 107783913 [SAUR], 107783915 [SAUR], 107783916 [SAUR], 107783917 [SAUR], 107783918 [SAUR], 107783920 [SAUR], 107783921 [SAUR], 107786248 [SAUR], 107786433 [SAUR], 107786761 [SAUR], 107787217 [SAUR], 107787255 [SAUR], 107787346 [SAUR], 107787979 [SAUR], 107788445 [SAUR], 107788486 [SAUR], 107790071 [SAUR], 107790091 [SAUR], 107790589 [SAUR], 107791279 [SAUR], 107792383 [SAUR], 107793373 [SAUR], 107793574 [SAUR], 107793623 [SAUR], 107794137 [SAUR], 107794146 [SAUR], 107794147 [SAUR], 107794246 [SAUR], 107794676 [SAUR], 107795003 [SAUR], 107795004 [SAUR], 107795056 [SAUR], 107795057 [SAUR], 107795785 [SAUR], 107795786 [SAUR], 107795787 [SAUR], 107796262 [SAUR], 107798095 [SAUR], 107798309 [SAUR], 107799001 [SAUR], 107799281 [SAUR], 107800172 [SAUR], 107800673 [SAUR], 107801592 [SAUR], 107802174 [SAUR], 107803212 [SAUR], 107804136 [SAUR], 107804138 [SAUR], 107805196 [SAUR], 107805330 [SAUR], 107805560 [SAUR], 107805561 [SAUR], 107805986 [SAUR], 107808387 [SAUR], 107808395 [SAUR], 107808574 [SAUR], 107809368 [SAUR], 107809754 [SAUR], 107809755 [SAUR], 107809811 [SAUR], 107810580 [SAUR], 107810688 [SAUR], 107810689 [SAUR], 107810690 [SAUR], 107810694 [SAUR], 107810695 [SAUR], 107810903 [SAUR], 107810904 [SAUR], 107810905 [SAUR], 107810965 [SAUR], 107811035 [SAUR], 107811041 [SAUR], 107811049 [SAUR], 107811672 [SAUR], 107811673 [SAUR], 107811674 [SAUR], 107811790 [SAUR], 107812286 [SAUR], 107812400 [SAUR], 107812964 [SAUR], 107812988 [SAUR], 107812989 [SAUR], 107812990 [SAUR], 107812991 [SAUR], 107812992 [SAUR], 107812995 [SAUR], 107812997 [SAUR], 107813206 [SAUR], 107813642 [SAUR], 107813767 [SAUR], 107813769 [SAUR], 107813770 [SAUR], 107813771 [SAUR], 107813772 [SAUR], 107814348 [SAUR], 107814627 [SAUR], 107815145 [SAUR], 107815201 [SAUR], 107815977 [SAUR], 107817361 [SAUR], 107818179 [SAUR], 107818181 [SAUR], 107818257 [SAUR], 107818333 [SAUR], 107818891 [SAUR], 107819418 [SAUR], 107819738 [SAUR], 107820111 [SAUR], 107822516 [SAUR], 107822751 [SAUR], 107822752 [SAUR], 107822753 [SAUR], 107823187 [SAUR], 107823275 [SAUR], 107823811 [SAUR], 107823920 [SAUR], 107823924 [SAUR], 107823925 [SAUR], 107824822 [SAUR], 107825512 [SAUR], 107825827 [SAUR], 107826594 [SAUR], 107827714 [SAUR], 107827716 [SAUR], 107827717 [SAUR], 107831126 [SAUR], 107831872 [SAUR], 107831875 [SAUR], 107832378 [SAUR], 107832754 [SAUR], 107832787 [SAUR])
* 107766779 [TMK] group -> nha1 group (nha1, HMA13, 107763794 [PMA1], 107765797 [PMA1], 107767489 [PMA1], 107768877 [PMA1], 107774664 [PMA1], 107775061 [PMA1], 107778795 [PMA1], 107781513 [PMA1], 107796004 [PMA1], 107797454 [PMA1], 107802110 [PMA1], 107802334 [PMA1], 107804769 [PMA1], 107830081 [PMA1], 107831565 [PMA1]); 107764089 [IAA] group; MEK2/107800503 [MKK4_5]/107814152 [MKK4_5] (phosphorylation)
* 107766779 [TMK] group -| 107767293 [TAA1] group (107767293 [TAA1], 107784414 [TAA1], 107825960 [TAA1], 107829568 [TAA1]); NtPP2C2 group (NtPP2C2, PP2C1, 107759259 [PP2C], 107759260 [PP2C], 107760683 [PP2C], 107763344 [PP2C], 107766286 [PP2C], 107768624 [PP2C], 107769746 [PP2C], 107770314 [PP2C], 107772321 [PP2C], 107777472 [PP2C], 107782223 [PP2C], 107782520 [PP2C], 107782695 [PP2C], 107797457 [PP2C], 107806288 [PP2C], 107807989 [PP2C], 107812593 [PP2C], 107819253 [PP2C], 107819422 [PP2C], 107820023 [PP2C], 107827417 [PP2C]) (phosphorylation)
* MEK2/107800503 [MKK4_5]/107814152 [MKK4_5] -> WIPK group (WIPK, NtSIPK, SIPK, P45, 107799566 [MPK3], 107831093 [MPK6]) (phosphorylation)
* Zeatin/N6-(Delta2-Isopentenyl)-adenine/Dihydrozeatin is linked to CRE1 group (CRE1, 107769816 [AHK2_3_4], 107779667 [AHK2_3_4], 107804513 [AHK2_3_4], 107821378 [AHK2_3_4], 107832200 [AHK2_3_4]) (relation type not given)
* CRE1 group -> 107788655 [AHP] group (107788655 [AHP], 107789847 [AHP], 107805163 [AHP], 107810074 [AHP], 107823053 [AHP], 142177005 [AHP]) (phosphorylation)
* 107788655 [AHP] group -> 107775114 [ARR-B] group (107775114 [ARR-B], 107792236 [ARR-B], 107794210 [ARR-B], 107796841 [ARR-B], 107801649 [ARR-B], 107810705 [ARR-B]) (phosphorylation)
* 107775114 [ARR-B] group => 107779084 [ARR-A]/107781474 [ARR-A]/107789879 [ARR-A]
* Gibberellin A1/Gibberellin A4 is linked to 107798874 [GID1] (relation type not given)
* 107798874 [GID1] -> 107764158 [DELLA] group (107764158 [DELLA], 107766978 [DELLA], 107777199 [DELLA], 107810430 [DELLA])
* 107764158 [DELLA] group -+- 107793439 [PIF] group (107793439 [PIF], 107811765 [PIF], 107784593 [PIF3], 107795081 [PIF3], 107807596 [PIF3], 107827926 [PIF3])
* 107793439 [PIF] group =| 107827815 [GATA21_22]
* 107763036 [GID2] -| 107764158 [DELLA] group (ubiquitination)
* Abscisate is linked to c17 group (c17, 107759771 [PYL], 107760113 [PYL], 107760324 [PYL], 107762416 [PYL], 107762606 [PYL], 107767134 [PYL], 107771966 [PYL], 107772182 [PYL], 107776401 [PYL], 107778387 [PYL], 107788622 [PYL], 107794010 [PYL], 107795960 [PYL], 107800320 [PYL], 107804547 [PYL], 107807142 [PYL], 107807414 [PYL], 107812375 [PYL], 107813322 [PYL], 107815226 [PYL], 107815995 [PYL], 107816583 [PYL], 107820377 [PYL], 107822698 [PYL]) (relation type not given)
* c17 group -| NtPP2C2 group
* NtPP2C2 group -| PK11-C5 group (PK11-C5, PK11-C1, OSAK, 107761835 [SNRK2], 107764919 [SNRK2], 107765115 [SNRK2], 107766134 [SNRK2], 107766520 [SNRK2], 107769218 [SNRK2], 107770300 [SNRK2], 107778103 [SNRK2], 107790910 [SNRK2], 107792070 [SNRK2], 107798612 [SNRK2], 107802713 [SNRK2], 107807198 [SNRK2], 107807681 [SNRK2], 107810314 [SNRK2], 107815088 [SNRK2], 107817827 [SNRK2], 107817951 [SNRK2], 107819672 [SNRK2], 107824451 [SNRK2], 107826580 [SNRK2], 107826957 [SNRK2], 107827494 [SNRK2], 107829367 [SNRK2]) (dephosphorylation)
* PK11-C5 group -> bZIP group (bZIP, phi-2, ABF1, ABF2, 107760739 [ABF], 107765507 [ABF], 107767352 [ABF], 107773674 [ABF], 107776093 [ABF], 107780437 [ABF], 107782185 [ABF], 107782669 [ABF], 107790244 [ABF], 107794358 [ABF], 107797949 [ABF], 107801153 [ABF], 107804869 [ABF], 107806773 [ABF], 107806890 [ABF], 107807756 [ABF], 107811488 [ABF], 107812352 [ABF], 107817339 [ABF], 107818674 [ABF], 107822613 [ABF], 107822903 [ABF], 107829699 [ABF])
* Ethylene is linked to NTHK2 group (NTHK2, ETR1, ERS, NTHK1, 107759663 [ETR], 107767131 [ETR], 107785993 [ETR], 107790374 [ETR], 107816616 [ETR], 107819414 [ETR], 107819565 [ETR], 107824400 [ETR], 107826896 [ETR], 107831604 [ETR]) (relation type not given)
* NTHK2 group -> CTR group (CTR, CTR1, 107776232 [CTR1], 107779190 [CTR1])
* CTR group -| MEK2/107800503 [MKK4_5]/107814152 [MKK4_5] (indirect effect)
* MEK2/107800503 [MKK4_5]/107814152 [MKK4_5] -> NtSIPK group (NtSIPK, SIPK, P45, 107831093 [MPK6]) (phosphorylation)
* NtSIPK group -> 107761491 [EIN2]/107801349 [EIN2] (indirect effect)
* 107761491 [EIN2]/107801349 [EIN2] -> EIL4 group (EIL4, EIL5, EIL2, EIL1, EIL6, 107764093 [EIN3], 107765751 [EIN3], 107786120 [EIN3], 107788361 [EIN3], 107798690 [EIN3], 107799778 [EIN3], 107814442 [EIN3], 107814757 [EIN3])
* EIL4 group -> ERF5 group (ERF5, 107758996 [ERF1], 107762034 [ERF1], 107763664 [ERF1], 107765748 [ERF1], 107765917 [ERF1], 107777800 [ERF1], 107786551 [ERF1], 107787381 [ERF1], 107787383 [ERF1], 107788505 [ERF1], 107790013 [ERF1], 107797023 [ERF1], 107797939 [ERF1], 107815953 [ERF1], 107818380 [ERF1], 107823004 [ERF1], 107824805 [ERF1], 107828651 [ERF1], 107828891 [ERF1], 107832195 [ERF1], 142168368 [ERF1], 107767936 [ERF2], 107770642 [ERF2], 107797398 [ERF2], 107800127 [ERF2])
* 107768184 [EBF1_2] group (107768184 [EBF1_2], 107770491 [EBF1_2], 107780712 [EBF1_2], 107788093 [EBF1_2], 107795861 [EBF1_2]) -| EIL4 group (ubiquitination)
* Brassinolide is linked to BRI1/107771335 [BRI1]/107805682 [BRI1] (relation type not given)
* the complex of BRI1/107771335 [BRI1]/107805682 [BRI1] + SERK3B group (SERK3B, 107767522 [BAK1], 107825933 [BAK1], 107830517 [BAK1]) -> 107761663 [BSK] group (107761663 [BSK], 107780582 [BSK], 107784435 [BSK], 107790171 [BSK], 107798439 [BSK], 107799113 [BSK], 107807673 [BSK], 107811039 [BSK], 107813161 [BSK], 107816215 [BSK], 107821731 [BSK], 107829613 [BSK], 107831422 [BSK]) (phosphorylation)
* 107772792 [ASK6_7_9] group (107772792 [ASK6_7_9], 107773738 [ASK6_7_9], 107790647 [ASK6_7_9], 107801038 [ASK6_7_9], 107809264 [ASK6_7_9]) -| 107815408 [BZR1_2]/107826134 [BZR1_2] (phosphorylation)
* 107815408 [BZR1_2]/107826134 [BZR1_2] => 107786882 [TCH4]/107794227 [TCH4]/107832337 [TCH4]; 107782163 [CYCD3]/142171571 [CYCD3]
* 107763851 [JAZ] group (107763851 [JAZ], 107765037 [JAZ], 107798011 [JAZ], 107808301 [JAZ]) -+- 107767049 [MYC2] group (107767049 [MYC2], 107817883 [MYC2], 107818835 [MYC2], 107820916 [MYC2])
* Salicylate is linked to NPR1 (relation type not given)
* NPR1 -> TGA2.2 group (TGA2.2, TGA2.1, ASF-1/G13, 107769037 [TGA], 107771732 [TGA], 107771743 [TGA], 107772044 [TGA], 107773895 [TGA], 107775633 [TGA], 107778263 [TGA], 107778807 [TGA], 107782043 [TGA], 107786482 [TGA], 107787245 [TGA], 107790481 [TGA], 107791004 [TGA], 107792106 [TGA], 107797791 [TGA], 107804246 [TGA], 107806202 [TGA], 107813365 [TGA], 107821982 [TGA], 107827018 [TGA], 107827734 [TGA])
* TGA2.2 group => 107763263 [PR1] group (107763263 [PR1], 107768378 [PR1], 107768379 [PR1], 107768382 [PR1], 107768384 [PR1], 107798617 [PR1], 107798618 [PR1], 107799202 [PR1], 107799204 [PR1], 107807832 [PR1], 107807833 [PR1], 107808770 [PR1], 142181286 [PR1], 142181287 [PR1])
* 107771798 [PSK] group (107771798 [PSK], 107780859 [PSK], 107800365 [PSK], 107817409 [PSK]) -> the complex of 107811761 [PSKR1] group (107811761 [PSKR1], 107813269 [PSKR1], 107790437 [PSKR2], 107813730 [PSKR2]) + SERK3B group + NtCaM3 group (NtCaM3, NtCaM1, NtCaM12, NtCaM7, NtCaM9, NtCaM2, NtCaM10, NtCaM6, NtCaM8, NtCaM4, NtCaM5, NtCaM11, 107764944 [CALM], 107770926 [CALM], 107778507 [CALM], 107780478 [CALM], 107788983 [CALM], 107792571 [CALM], 107794584 [CALM], 107807275 [CALM], 107810008 [CALM], 107823201 [CALM], 107824434 [CALM], 107829417 [CALM], 142176519 [CALM])
* 107811761 [PSKR1] group -> CDPK1 group (CDPK1, cdpk3, CDPK13, cdpk2, CPK5, CDPK9, CCaMK, CDPK15, CDPK14, CDPK5, 107758930 [CPK], 107759535 [CPK], 107760950 [CPK], 107760952 [CPK], 107763763 [CPK], 107766676 [CPK], 107766827 [CPK], 107767341 [CPK], 107767583 [CPK], 107769595 [CPK], 107771459 [CPK], 107771879 [CPK], 107772979 [CPK], 107775516 [CPK], 107779278 [CPK], 107780531 [CPK], 107780903 [CPK], 107781494 [CPK], 107781913 [CPK], 107783351 [CPK], 107784355 [CPK], 107785501 [CPK], 107787231 [CPK], 107787687 [CPK], 107789582 [CPK], 107789807 [CPK], 107790154 [CPK], 107790512 [CPK], 107791325 [CPK], 107791956 [CPK], 107792757 [CPK], 107793116 [CPK], 107793458 [CPK], 107796621 [CPK], 107798303 [CPK], 107798882 [CPK], 107801007 [CPK], 107801034 [CPK], 107803647 [CPK], 107804306 [CPK], 107805057 [CPK], 107805386 [CPK], 107806884 [CPK], 107807483 [CPK], 107807671 [CPK], 107808056 [CPK], 107809671 [CPK], 107811038 [CPK], 107811614 [CPK], 107812781 [CPK], 107813744 [CPK], 107815101 [CPK], 107815283 [CPK], 107818104 [CPK], 107823138 [CPK], 107825396 [CPK], 107825481 [CPK], 107826012 [CPK], 107826428 [CPK], 107827020 [CPK], 107827366 [CPK], 107827935 [CPK], 107828070 [CPK], 107830120 [CPK], 107830535 [CPK], 107830545 [CPK], 107832558 [CPK], 107832719 [CPK])
* 107811761 [PSKR1] group -> 107774574 [CNGC17]/107816560 [CNGC17] via 3',5'-Cyclic GMP
* CDPK1 group -> nepGS group (nepGS, Gln1-3, Gln1-5, 107789070 [glnA], 107793405 [glnA], 107807051 [glnA], 107827398 [glnA]) (phosphorylation)
* 107774574 [CNGC17]/107816560 [CNGC17] is linked to Potassium cation (relation type not given)
* 107774574 [CNGC17]/107816560 [CNGC17] -> NtCaM3 group via Calcium cation
* NtCaM3 group -> 107764098 [YUCCA] group (107764098 [YUCCA], 107767206 [YUCCA], 107767682 [YUCCA], 107768199 [YUCCA], 107773517 [YUCCA], 107776102 [YUCCA], 107776221 [YUCCA], 107779125 [YUCCA], 107780855 [YUCCA], 107783155 [YUCCA], 107787608 [YUCCA], 107788088 [YUCCA], 107791151 [YUCCA], 107810383 [YUCCA], 107811456 [YUCCA], 107815012 [YUCCA], 107816988 [YUCCA], 107822829 [YUCCA], 107825840 [YUCCA], 107825958 [YUCCA])
* the complex of 107811761 [PSKR1] group + SERK3B group --- nha1 group
* nha1 group is linked to H+ (relation type not given)

## Genes
* 107766779: receptor-like kinase TMK3 [K00924; EC 2.7.11.1]
* 107775356: receptor-like kinase TMK3 [K00924; EC 2.7.11.1]
* 107784778: receptor-like kinase TMK4 [K00924; EC 2.7.11.1]
* 107786582: receptor protein kinase TMK1-like [K00924; EC 2.7.11.1]
* 107786621: receptor-like kinase TMK3 [K00924; EC 2.7.11.1]
* 107787229: receptor-like kinase TMK3 [K00924; EC 2.7.11.1]
* 107795366: receptor protein kinase TMK1-like [K00924; EC 2.7.11.1]
* 107801498: receptor-like kinase TMK3 [K00924; EC 2.7.11.1]
* 107805244: receptor protein kinase TMK1-like [K00924; EC 2.7.11.1]
* 107812680: receptor-like kinase TMK4 [K00924; EC 2.7.11.1]
* 107819708: receptor-like kinase TMK4 [K00924; EC 2.7.11.1]
* 107823862: receptor-like kinase TMK3 [K00924; EC 2.7.11.1]
* 107824488: receptor-like kinase TMK4 [K00924; EC 2.7.11.1]
* 107827313: receptor-like kinase TMK4 [K00924; EC 2.7.11.1]
* 107828287: receptor protein kinase TMK1-like [K00924; EC 2.7.11.1]
* 107828708: receptor-like kinase TMK4 [K00924; EC 2.7.11.1]
* 107763794: plasma membrane ATPase 4-like [K01535; EC 7.1.2.1]
* 107765797: plasma membrane ATPase 2-like [K01535; EC 7.1.2.1]
* 107767489: plasma membrane ATPase 1-like [K01535; EC 7.1.2.1]
* 107768877: ATPase 10, plasma membrane-type-like [K01535; EC 7.1.2.1]
* 107774664: ATPase 9, plasma membrane-type-like [K01535; EC 7.1.2.1]
* 107775061: plasma membrane ATPase 3 [K01535; EC 7.1.2.1]
* 107778795: ATPase 9, plasma membrane-type-like [K01535; EC 7.1.2.1]
* 107781513: plasma membrane ATPase 2 [K01535; EC 7.1.2.1]
* nha1 (107783148): ATPase 8, plasma membrane-type [K01535; EC 7.1.2.1]
* 107796004: ATPase 10, plasma membrane-type-like [K01535; EC 7.1.2.1]
* HMA13 (107796542): plasma membrane ATPase 4 [K01535; EC 7.1.2.1]
* 107797454: plasma membrane ATPase 1 [K01535; EC 7.1.2.1]
* 107802110: plasma membrane ATPase 1-like [K01535; EC 7.1.2.1]
* 107802334: plasma membrane ATPase 3-like [K01535; EC 7.1.2.1]
* 107804769: ATPase 9, plasma membrane-type [K01535; EC 7.1.2.1]
* 107830081: plasma membrane ATPase 4-like [K01535; EC 7.1.2.1]
* 107831565: plasma membrane ATPase 4-like [K01535; EC 7.1.2.1]
* nepGS (107766022): glutamine synthetase, chloroplastic [K01915; EC 6.3.1.2]
* Gln1-3 (107777858): glutamine synthetase-like [K01915; EC 6.3.1.2]
* 107789070: glutamine synthetase cytosolic isozyme 1-1 [K01915; EC 6.3.1.2]
* 107793405: glutamine synthetase-like [K01915; EC 6.3.1.2]
* nepGS (107802035): glutamine synthetase, chloroplastic-like [K01915; EC 6.3.1.2]
* 107807051: glutamine synthetase [K01915; EC 6.3.1.2]
* Gln1-5 (107825623): glutamine synthetase PR-2-like [K01915; EC 6.3.1.2]
* 107827398: glutamine synthetase-like [K01915; EC 6.3.1.2]
* NtCaM3 (107761764): calmodulin-7 [K02183]
* NtCaM1 (107763754): calmodulin-like [K02183]
* 107764944: probable calcium-binding protein CML30 [K02183]
* 107770926: calmodulin-like [K02183]
* NtCaM12 (107775488): calmodulin-7 [K02183]
* 107778507: probable calcium-binding protein CML45 [K02183]
* NtCaM7 (107779166): calmodulin-7-like [K02183]
* NtCaM9 (107779518): calmodulin [K02183]
* 107780478: probable calcium-binding protein CML45 [K02183]
* NtCaM2 (107781984): calmodulin [K02183]
* 107788983: probable calcium-binding protein CML45 [K02183]
* NtCaM10 (107789771): calmodulin [K02183]
* 107792571: calmodulin-like [K02183]
* 107794584: calmodulin-like [K02183]
* NtCaM6 (107800228): calmodulin-7 [K02183]
* 107807275: calmodulin-like [K02183]
* 107810008: probable calcium-binding protein CML45 [K02183]
* NtCaM8 (107813260): calmodulin-7-like [K02183]
* NtCaM4 (107815174): calmodulin-7 [K02183]
* NtCaM5 (107820061): calmodulin-7 [K02183]
* 107823201: probable calcium-binding protein CML45 [K02183]
* 107824434: calmodulin-5-like [K02183]
* NtCaM11 (107827355): calmodulin-7 [K02183]
* 107829417: calmodulin [K02183]
* 142176519: calmodulin [K02183]
* 107764098: probable indole-3-pyruvate monooxygenase YUCCA8 [K11816; EC 1.14.13.168]
* 107767206: probable indole-3-pyruvate monooxygenase YUCCA10 [K11816; EC 1.14.13.168]
* 107767682: probable indole-3-pyruvate monooxygenase YUCCA9 [K11816; EC 1.14.13.168]
* 107768199: probable indole-3-pyruvate monooxygenase YUCCA11 [K11816; EC 1.14.13.168]
* 107773517: probable indole-3-pyruvate monooxygenase YUCCA8 [K11816; EC 1.14.13.168]
* 107776102: probable indole-3-pyruvate monooxygenase YUCCA11 [K11816; EC 1.14.13.168]
* 107776221: probable indole-3-pyruvate monooxygenase YUCCA8 [K11816; EC 1.14.13.168]
* 107779125: probable indole-3-pyruvate monooxygenase YUCCA10 [K11816; EC 1.14.13.168]
* 107780855: indole-3-pyruvate monooxygenase YUCCA6-like [K11816; EC 1.14.13.168]
* 107783155: indole-3-pyruvate monooxygenase YUCCA6-like [K11816; EC 1.14.13.168]
* 107787608: probable indole-3-pyruvate monooxygenase YUCCA4 [K11816; EC 1.14.13.168]
* 107788088: probable indole-3-pyruvate monooxygenase YUCCA4 [K11816; EC 1.14.13.168]
* 107791151: indole-3-pyruvate monooxygenase YUCCA6-like [K11816; EC 1.14.13.168]
* 107810383: probable indole-3-pyruvate monooxygenase YUCCA9 [K11816; EC 1.14.13.168]
* 107811456: probable indole-3-pyruvate monooxygenase YUCCA3 [K11816; EC 1.14.13.168]
* 107815012: probable indole-3-pyruvate monooxygenase YUCCA3 [K11816; EC 1.14.13.168]
* 107816988: probable indole-3-pyruvate monooxygenase YUCCA10 [K11816; EC 1.14.13.168]
* 107822829: probable indole-3-pyruvate monooxygenase YUCCA11 [K11816; EC 1.14.13.168]
* 107825840: probable indole-3-pyruvate monooxygenase YUCCA8 [K11816; EC 1.14.13.168]
* 107825958: indole-3-pyruvate monooxygenase YUCCA6-like [K11816; EC 1.14.13.168]
* 107784593: transcription factor PIF3-like [K12126]
* 107795081: transcription factor PIF3-like [K12126]
* 107807596: transcription factor PIF3-like [K12126]
* 107827926: transcription factor PIF3-like [K12126]
* 107758930: calcium-dependent protein kinase 20-like [K13412; EC 2.7.11.1]
* CDPK1 (107759366): calcium-dependent protein kinase 21-like [K13412; EC 2.7.11.1]
* 107759535: calcium and calcium/calmodulin-dependent serine/threonine-protein kinase-like [K13412; EC 2.7.11.1]
* 107760950: calcium-dependent protein kinase 4 [K13412; EC 2.7.11.1]
* 107760952: calcium-dependent protein kinase 4-like [K13412; EC 2.7.11.1]
* 107763763: calcium-dependent protein kinase 17-like [K13412; EC 2.7.11.1]
* 107766676: CDPK-related kinase 1-like [K13412; EC 2.7.11.1]
* 107766827: calcium-dependent protein kinase SK5-like [K13412; EC 2.7.11.1]
* 107767341: calcium-dependent protein kinase-like [K13412; EC 2.7.11.1]
* 107767583: calcium-dependent protein kinase-like [K13412; EC 2.7.11.1]
* 107769595: calcium-dependent protein kinase 11-like [K13412; EC 2.7.11.1]
* 107771459: calcium-dependent protein kinase 20-like [K13412; EC 2.7.11.1]
* 107771879: calcium-dependent protein kinase-like [K13412; EC 2.7.11.1]
* 107772979: CDPK-related protein kinase [K13412; EC 2.7.11.1]
* 107775516: CDPK-related kinase 3 [K13412; EC 2.7.11.1]
* 107779278: calcium-dependent protein kinase 1-like [K13412; EC 2.7.11.1]
* 107780531: calcium-dependent protein kinase 24-like [K13412; EC 2.7.11.1]
* 107780903: calcium-dependent protein kinase 13-like [K13412; EC 2.7.11.1]
* 107781494: calcium-dependent protein kinase 32-like [K13412; EC 2.7.11.1]
* 107781913: calcium-dependent protein kinase 11-like [K13412; EC 2.7.11.1]
* cdpk3 (107783265): calcium-dependent protein kinase 1-like [K13412; EC 2.7.11.1]
* 107783351: calcium-dependent protein kinase 13 [K13412; EC 2.7.11.1]
* 107784355: calcium-dependent protein kinase 32-like [K13412; EC 2.7.11.1]
* 107785501: calcium-dependent protein kinase 8-like [K13412; EC 2.7.11.1]
* CDPK13 (107786544): calcium-dependent protein kinase 11-like [K13412; EC 2.7.11.1]
* 107787231: calcium-dependent protein kinase 17-like [K13412; EC 2.7.11.1]
* 107787687: calcium-dependent protein kinase 13-like [K13412; EC 2.7.11.1]
* 107789582: calcium-dependent protein kinase 5 [K13412; EC 2.7.11.1]
* 107789807: calcium-dependent protein kinase 28-like [K13412; EC 2.7.11.1]
* 107790154: calcium-dependent protein kinase 13-like [K13412; EC 2.7.11.1]
* 107790512: calcium-dependent protein kinase 3-like [K13412; EC 2.7.11.1]
* 107791325: calcium-dependent protein kinase 20-like [K13412; EC 2.7.11.1]
* 107791956: CDPK-related kinase 5-like [K13412; EC 2.7.11.1]
* 107792757: calcium-dependent protein kinase 29-like [K13412; EC 2.7.11.1]
* 107793116: calcium-dependent protein kinase 34-like [K13412; EC 2.7.11.1]
* 107793458: calcium-dependent protein kinase 13-like [K13412; EC 2.7.11.1]
* 107796621: calcium-dependent protein kinase 10-like [K13412; EC 2.7.11.1]
* 107798303: calcium-dependent protein kinase 24-like [K13412; EC 2.7.11.1]
* 107798882: calcium-dependent protein kinase 21-like [K13412; EC 2.7.11.1]
* cdpk2 (107799491): calcium-dependent protein kinase 2-like [K13412; EC 2.7.11.1]
* 107801007: calcium-dependent protein kinase 8-like [K13412; EC 2.7.11.1]
* 107801034: calcium-dependent protein kinase 26-like [K13412; EC 2.7.11.1]
* 107803647: calcium-dependent protein kinase 26-like [K13412; EC 2.7.11.1]
* 107804306: CDPK-related kinase 7-like [K13412; EC 2.7.11.1]
* 107805057: CDPK-related kinase 4-like [K13412; EC 2.7.11.1]
* 107805386: calcium-dependent protein kinase 2-like [K13412; EC 2.7.11.1]
* 107806884: calcium-dependent protein kinase 2-like [K13412; EC 2.7.11.1]
* 107807483: calcium-dependent protein kinase 5-like [K13412; EC 2.7.11.1]
* 107807671: calcium-dependent protein kinase 17-like [K13412; EC 2.7.11.1]
* 107808056: calcium-dependent protein kinase 32-like [K13412; EC 2.7.11.1]
* 107809671: calcium-dependent protein kinase-like [K13412; EC 2.7.11.1]
* 107811038: calcium-dependent protein kinase 34-like [K13412; EC 2.7.11.1]
* 107811614: calcium-dependent protein kinase 29-like [K13412; EC 2.7.11.1]
* CPK5 (107812645): calcium-dependent protein kinase 28-like [K13412; EC 2.7.11.1]
* 107812781: calcium-dependent protein kinase 29-like [K13412; EC 2.7.11.1]
* 107813744: calcium-dependent protein kinase [K13412; EC 2.7.11.1]
* CDPK9 (107815023): calcium-dependent protein kinase 10-like [K13412; EC 2.7.11.1]
* 107815101: calcium-dependent protein kinase 7-like [K13412; EC 2.7.11.1]
* 107815283: calcium-dependent protein kinase 26-like [K13412; EC 2.7.11.1]
* CCaMK (107817421): calcium and calcium/calmodulin-dependent serine/threonine-protein kinase-like [K13412; EC 2.7.11.1]
* 107818104: calcium-dependent protein kinase 1-like [K13412; EC 2.7.11.1]
* 107823138: calcium-dependent protein kinase SK5-like [K13412; EC 2.7.11.1]
* 107825396: CDPK-related kinase 4-like [K13412; EC 2.7.11.1]
* 107825481: calcium-dependent protein kinase 28-like [K13412; EC 2.7.11.1]
* 107826012: CDPK-related kinase 5-like [K13412; EC 2.7.11.1]
* 107826428: calcium-dependent protein kinase 28-like [K13412; EC 2.7.11.1]
* 107827020: calcium-dependent protein kinase 17-like [K13412; EC 2.7.11.1]
* 107827366: calcium-dependent protein kinase 1-like [K13412; EC 2.7.11.1]
* cdpk2 (107827839): calcium-dependent protein kinase 1-like [K13412; EC 2.7.11.1]
* 107827935: calcium-dependent protein kinase 26-like [K13412; EC 2.7.11.1]
* 107828070: calcium-dependent protein kinase 8-like [K13412; EC 2.7.11.1]
* CDPK15 (107829574): calcium-dependent protein kinase 2-like [K13412; EC 2.7.11.1]
* 107830120: calcium-dependent protein kinase 8-like [K13412; EC 2.7.11.1]
* 107830535: calcium-dependent protein kinase 20-like [K13412; EC 2.7.11.1]
* 107830545: calcium-dependent protein kinase 11-like [K13412; EC 2.7.11.1]
* CDPK14 (107830970): calcium-dependent protein kinase 29-like [K13412; EC 2.7.11.1]
* CDPK5 (107831716): calcium-dependent protein kinase 3-like [K13412; EC 2.7.11.1]
* 107832558: calcium-dependent protein kinase [K13412; EC 2.7.11.1]
* 107832719: calcium-dependent protein kinase 5-like [K13412; EC 2.7.11.1]
* MEK2 (107771019): mitogen-activated protein kinase kinase 5-like [K13413; EC 2.7.12.2]
* 107800503: mitogen-activated protein kinase kinase 5-like [K13413; EC 2.7.12.2]
* 107814152: mitogen-activated protein kinase kinase 5-like [K13413; EC 2.7.12.2]
* 107771335: systemin receptor SR160-like [K13415; EC 2.7.10.1, 2.7.11.1]
* BRI1 (107772773): systemin receptor SR160 [K13415; EC 2.7.10.1, 2.7.11.1]
* 107805682: systemin receptor SR160-like [K13415; EC 2.7.10.1, 2.7.11.1]
* 107767522: BRASSINOSTEROID INSENSITIVE 1-associated receptor kinase 1-like [K13416; EC 2.7.10.1, 2.7.11.1]
* SERK3B (107783053): BRASSINOSTEROID INSENSITIVE 1-associated receptor kinase 1-like [K13416; EC 2.7.10.1, 2.7.11.1]
* 107825933: BRASSINOSTEROID INSENSITIVE 1-associated receptor kinase 1-like [K13416; EC 2.7.10.1, 2.7.11.1]
* 107830517: BRASSINOSTEROID INSENSITIVE 1-associated receptor kinase 1-like [K13416; EC 2.7.10.1, 2.7.11.1]
* 107767049: transcription factor MYC2-like [K13422]
* 107817883: transcription factor MYC2-like [K13422]
* 107818835: transcription factor MYC2-like [K13422]
* 107820916: transcription factor MYC2-like [K13422]
* 107763263: pathogenesis-related protein 1 [K13449]
* 107768378: pathogenesis-related protein 1 [K13449]
* 107768379: pathogenesis-related protein 1 [K13449]
* 107768382: pathogenesis-related protein 1 [K13449]
* 107768384: pathogenesis-related protein 1 [K13449]
* 107798617: pathogenesis-related protein 1 [K13449]
* 107798618: pathogenesis-related protein 1 [K13449]
* 107799202: pathogenesis-related protein 1 [K13449]
* 107799204: pathogenesis-related protein 1 [K13449]
* 107807832: pathogenesis-related protein 1 [K13449]
* 107807833: pathogenesis-related protein 1 [K13449]
* 107808770: pathogenesis-related protein 1 [K13449]
* 142181286: pathogenesis-related protein 1 [K13449]
* 142181287: pathogenesis-related protein 1 [K13449]
* 107763851: protein TIFY 10c-like [K13464]
* 107765037: protein TIFY 6B-like [K13464]
* 107798011: protein TIFY 10b-like [K13464]
* 107808301: protein TIFY 10b-like [K13464]
* 107769037: transcription factor HBP-1b(c38)-like [K14431]
* 107771732: transcription factor TGA2-like [K14431]
* 107771743: TGACG-sequence-specific DNA-binding protein TGA-1A [K14431]
* 107772044: transcription factor TGA1-like [K14431]
* 107773895: TGACG-sequence-specific DNA-binding protein TGA-2.1-like [K14431]

This pathway is Plant hormone signal transduction - Nicotiana tabacum (common tobacco).
KEGG pathway nta04075
Class: Environmental Information Processing > Signal transduction
